Protein homeostasis > autophagy > initiation complex > multifunctional scaffold component ATG11
Solanum tuberosum, MapMan bin assignment (PLAZA 5.0)

Identifier: 19.3.1.3
Parent bin: Protein homeostasis > autophagy > initiation complex

Genes assigned to this bin (1):
- LOC102600320 (autophagy-related protein 11)
